Organism: Phyllostachys edulis
Source: MapMan bin assignment (PLAZA 5.0)

Protein (43):
PH02Gene00110, PH02Gene03114, PH02Gene04712, PH02Gene04945, PH02Gene05852, PH02Gene07082, PH02Gene09433, PH02Gene10380, PH02Gene13640, PH02Gene14316, PH02Gene15987, PH02Gene15993, PH02Gene15995, PH02Gene16209, PH02Gene16775, PH02Gene18604, PH02Gene18672, PH02Gene21639, PH02Gene23822, PH02Gene24114, PH02Gene24419, PH02Gene26197, PH02Gene26225, PH02Gene27563, PH02Gene29911,
PH02Gene29912, PH02Gene31081, PH02Gene33701, PH02Gene33778, PH02Gene34293, PH02Gene35360, PH02Gene35663, PH02Gene36432, PH02Gene37942, PH02Gene38612, PH02Gene38781, PH02Gene39639, PH02Gene39753, PH02Gene39850, PH02Gene41349, PH02Gene42967, PH02Gene43918, PH02Gene47512

MapMan bin: Vesicle trafficking > post-Golgi trafficking > vesicle tethering > RAB-GTPase activation
Identifier: 22.3.4.2
Parent bin: Vesicle trafficking > post-Golgi trafficking > vesicle tethering
Child terms with annotated genes: Vesicle trafficking > post-Golgi trafficking > vesicle tethering > RAB-GTPase activation > RAB-GTPase-activating protein (RAB-GAP) (43)
